Amino acid metabolism > biosynthesis > aspartate family > aspartate-derived amino acids > methionine
Vaccinium macrocarpon, MapMan bin assignment (PLAZA 5.0)

Identifier: 4.1.2.2.6
Parent bin: Amino acid metabolism > biosynthesis > aspartate family > aspartate-derived amino acids
Child terms with annotated genes: Amino acid metabolism > biosynthesis > aspartate family > aspartate-derived amino acids > methionine > transsulfuration pathway (1); Amino acid metabolism > biosynthesis > aspartate family > aspartate-derived amino acids > methionine > L-homocysteine S-methyltransferase activities (2); Amino acid metabolism > biosynthesis > aspartate family > aspartate-derived amino acids > methionine > S-methylmethionine cycle (6); Amino acid metabolism > biosynthesis > aspartate family > aspartate-derived amino acids > methionine > salvage pathway (13)

Amino acid metabolism > biosynthesis > aspartate family > aspartate-derived amino acids > methionine > transsulfuration pathway (1):
- vmacro18181

Amino acid metabolism > biosynthesis > aspartate family > aspartate-derived amino acids > methionine > L-homocysteine S-methyltransferase activities (2):
vmacro07557, vmacro04064

Amino acid metabolism > biosynthesis > aspartate family > aspartate-derived amino acids > methionine > S-methylmethionine cycle (6):
- vmacro01381
- vmacro19822
- vmacro23029
- vmacro15361
- vmacro14905
- vmacro23188

Amino acid metabolism > biosynthesis > aspartate family > aspartate-derived amino acids > methionine > salvage pathway (13):
- vmacro01998
- vmacro01999
- vmacro02118
- vmacro02237
- vmacro02241
- vmacro08369
- vmacro09527
- vmacro11871
- vmacro17127
- vmacro17385
- vmacro17994
- vmacro22690
- vmacro22693
